# Protein biosynthesis > organelle machinery > plastidial ribosome > plastidial ribosome-associated proteins

Organism: Oryza brachyantha
Source: MapMan bin assignment (PLAZA 5.0)

Protein biosynthesis > organelle machinery > plastidial ribosome > plastidial ribosome-associated proteins > hibernation-promoting factor (PSRP1) (1):
- OB03G38920

Protein biosynthesis > organelle machinery > plastidial ribosome > plastidial ribosome-associated proteins > ribosome biogenesis factor (PAC) (1):
- LOC102705820 (protein PALE CRESS, chloroplastic)

Protein biosynthesis > organelle machinery > plastidial ribosome > plastidial ribosome-associated proteins > ribosome biogenesis factor (CRASS) (1):
- LOC102701174 (uncharacterized LOC102701174)

Protein biosynthesis > organelle machinery > plastidial ribosome > plastidial ribosome-associated proteins > ribosome biogenesis factor (RsgA) (1):
OB04G17400

Protein biosynthesis > organelle machinery > plastidial ribosome > plastidial ribosome-associated proteins > ribosome biogenesis factor (CGL20) (1):
LOC102707937

Protein biosynthesis > organelle machinery > plastidial ribosome > plastidial ribosome-associated proteins > ribosome biogenesis factor (RBF1) (1):
OB06G12260

Protein biosynthesis > organelle machinery > plastidial ribosome > plastidial ribosome-associated proteins > ribosome biogenesis GTPase (RgbA) (1):
- LOC102716689 (DAR GTPase 3, chloroplastic)

Identifier: 17.7.2.3
Parent bin: Protein biosynthesis > organelle machinery > plastidial ribosome
Child terms with annotated genes: Protein biosynthesis > organelle machinery > plastidial ribosome > plastidial ribosome-associated proteins > hibernation-promoting factor (PSRP1) (1); Protein biosynthesis > organelle machinery > plastidial ribosome > plastidial ribosome-associated proteins > ribosome biogenesis factor (PAC) (1); Protein biosynthesis > organelle machinery > plastidial ribosome > plastidial ribosome-associated proteins > ribosome biogenesis factor (CRASS) (1); Protein biosynthesis > organelle machinery > plastidial ribosome > plastidial ribosome-associated proteins > ribosome biogenesis factor (RsgA) (1); Protein biosynthesis > organelle machinery > plastidial ribosome > plastidial ribosome-associated proteins > ribosome biogenesis factor (CGL20) (1); Protein biosynthesis > organelle machinery > plastidial ribosome > plastidial ribosome-associated proteins > ribosome biogenesis factor (RBF1) (1); Protein biosynthesis > organelle machinery > plastidial ribosome > plastidial ribosome-associated proteins > ribosome biogenesis GTPase (RgbA) (1)
